Organism: Paraburkholderia tuberum. Proteins placed by automatic annotation (unreviewed entries).

Member: hydroxybutyrate-dimer hydrolase (EC 3.1.1.22). Genes: SAMN05445850_3590 (A0A1H1HHW8)
  (3R)-hydroxybutanoate dimer + H2O = 2 (R)-3-hydroxybutanoate + H(+) [RHEA:10172]

Pathway: butanoate metabolism (lipid metabolism) in Paraburkholderia tuberum.
